MapMan bin: Protein biosynthesis > translation initiation > Pre-Initiation Complex (PIC) module > eIF3 mRNA-to-PIC binding complex > component eIF3f
Species: Olea europaea
Database: MapMan bin assignment (PLAZA 5.0)
Identifier: 17.4.1.3.6
Parent bin: Protein biosynthesis > translation initiation > Pre-Initiation Complex (PIC) module > eIF3 mRNA-to-PIC binding complex

Genes assigned to this bin (2):
- Oeu038001.1
- Oeu039013.1
